Pyrimidine metabolism in uncultured Gardnerella sp.
Subsystem of 293424.8 (emmamglass/bacterialvaginosis_interactions), a genome-scale metabolic model of uncultured Gardnerella sp.. It holds 32 reactions and 33 genes.
The model file names no subsystems; reactions are grouped by the subsystem or pathway that their identifiers have in BiGG, VMH, KEGG or MetaCyc, so a group may be only a fragment of its pathway.
Identifiers like cez:CBP52_04875 are KEGG genes, often of other species, which seem to stand in for this genome's matching genes.

- ATP + CMP + H+ ⇌ CDP + ADP in the cytosol. Cytidylate Kinase (EC 2.7.4.14, 2.7.4.25), encoded by cez:CBP52_04875.
- CDP + trdrd ⇌ H2O + dCDP + trdox in the cytosol. 2'-Deoxycytidine diphosphate:oxidized-thioredoxin 2'-oxidoreductase (EC 1.17.4.1), encoded by gva:HMPREF0424_0177 or naa:Nps_03390 or gvg:HMPREF0421_21333.
- dCMP + ATP + H+ ⇌ dCDP + ADP in the cytosol. Cytidylate Kinase (EC 2.7.4.14, 2.7.4.25), encoded by cez:CBP52_04875.
- trdox + NADPH + H+ ⇌ trdrd + NADP in the cytosol. Thioredoxin Reductase (Nadph) (EC 1.6.4.5, 1.8.1.9), encoded by gvg:HMPREF0421_20118 or tmar:MARIT_0467 or mcb:Mycch_2458.
- UDP + trdrd ⇌ dUDP + H2O + trdox in the cytosol. 2'-Deoxyuridine 5'-diphosphate:oxidized-thioredoxin (EC 1.17.4.1), encoded by gva:HMPREF0424_0177 or naa:Nps_03390 or gvg:HMPREF0421_21333.
- ATP + H+ + dUMP ⇌ ADP + dUDP in the cytosol. ATP:dUMP phosphotransferase (EC 2.7.4.4, 2.7.4.9), encoded by gva:HMPREF0424_1272.
- ATP + dUDP ⇌ ADP + dUTP in the cytosol. Atp:Dudp Phosphotransferase (EC 2.7.4.6), no gene assigned.
- dUTP + H2O → dUMP + PPi + 2 H+ in the cytosol. Dutp Pyrophosphatase (EC 3.6.1.19, 3.6.1.23), encoded by cst:CLOST_0588 or gva:HMPREF0424_0340 or gva:HMPREF0424_0703.
- H2O + dUMP → Deoxyuridine + Phosphate in the cytosol. 5'-Nucleotidase (Dump) (EC 3.1.3.5), encoded by bih:BIP78_1623.
- 5-10-Methylenetetrahydrofolate + dUMP → Dihydrofolate + dTMP in the cytosol. 5,10-Methylenetetrahydrofolate:dUMP C-methyltransferase (EC 2.1.1.45), encoded by gva:HMPREF0424_0404.
- dTMP + ATP + H+ ⇌ dTDP + ADP in the cytosol. Thymidylate Kinase (EC 2.7.4.12, 2.7.4.13, 2.7.4.9), encoded by gva:HMPREF0424_1272.
- ATP + dTDP ⇌ TTP + ADP in the cytosol. Atp:Dtdp Phosphotransferase (EC 2.7.4.6), no gene assigned.
- H2O + dTMP → Thymidine + Phosphate in the cytosol. 5'-nucleotidase (dTMP) (EC 3.1.3.35, 3.1.3.5), encoded by bih:BIP78_1623.
- dCTP + H2O + H+ ⇌ NH3 + dUTP in the cytosol. Dctp Deaminase (EC 3.5.4.13), encoded by gva:HMPREF0424_1348.
- Orotidylic acid + PPi + H+ ⇌ Orotate + PRPP in the cytosol. OPRT (EC 2.4.2.10), encoded by gvh:HMPREF9231_0811 or bla:BLA_0674 or gvg:HMPREF0421_20753.
- Uracil + PRPP → PPi + UMP + H+ in the cytosol. UMP diphosphorylase (EC 2.4.2.9), encoded by gvg:HMPREF0421_20089.
- ATP + H+ + UMP ⇌ ADP + UDP in the cytosol. Ump Kinase (EC 2.7.4.14, 2.7.4.22, 2.7.4.4), encoded by gvg:HMPREF0421_20809 or cez:CBP52_04875.
- H2O + UMP → Uridine + Phosphate in the cytosol. Rxnqt-4150 (EC 3.1.3.5), encoded by bih:BIP78_1623.
- NAD + S-Dihydroorotate ⇌ NADH + H+ + Orotate in the cytosol. (S)-Dihydroorotate:Nad+ Oxidoreductase (EC 1.3.1.14, 1.3.3.2), encoded by gva:HMPREF0424_0923 or hli:HLI_02060.
- Chinone + S-Dihydroorotate ⇌ Quinol + Orotate in the cytosol. (S)-dihydroorotate:quinone oxidoreductase (EC 1.3.5.2), encoded by gva:HMPREF0424_0305.
- H2O + 2 ATP + L-Glutamine + H2CO3 → 2 ADP + Phosphate + L-Glutamate + 2 H+ + Carbamoylphosphate in the cytosol. CARBPSYN-RXN (EC 6.3.5.5), encoded by gvh:HMPREF9231_0806 or gvg:HMPREF0421_20757 or haxi:HAALTHF_04080n.
- Carbamoylphosphate + L-Aspartate → N-Carbamoyl-L-aspartate + Phosphate + H+ in the cytosol. ASPCARBTRANS-RXN (EC 2.1.3.2), encoded by gva:HMPREF0424_0927.
- H+ + N-Carbamoyl-L-aspartate ⇌ S-Dihydroorotate + H2O in the cytosol. Dihydroorotase (EC 3.5.2.3), encoded by gva:HMPREF0424_0926.
- H+ + Orotidylic acid → CO2 + UMP in the cytosol. ODCase (EC 4.1.1.23), encoded by gvg:HMPREF0421_20759 or gva:HMPREF0424_0925.
- H2O + dCMP → Deoxycytidine + Phosphate in the cytosol. 5'-Nucleotidase (Dcmp) (EC 3.1.3.-, 3.1.3.5), encoded by bih:BIP78_1623.
- H2O + CMP → Cytidine + Phosphate in the cytosol. Cytidine-5'-Monophosphate Phosphohydrolase (EC 3.1.3.5, 3.1.3.91), encoded by bih:BIP78_1623.
- Pseudouridine + ATP ⇌ Pseudouridine 5'-phosphate + ADP + H+ in the cytosol. ATP:pseudouridine 5'-phosphotransferase (EC 2.7.1.83), encoded by gva:HMPREF0424_0317.
- H2O + CMP ⇌ Cytosine + alpha-D-Ribose 5-phosphate in the cytosol. Cytidine-5'-Monophosphate Phosphoribohydrolase (EC 3.2.2.10), encoded by lus:E5843_10880.
- UppppU + H2O → UTP + H+ + UMP in the cytosol. P1,P4-Bis(5'-Uridyl)-Tetraphosphate Uridylohydrolase (EC 3.6.1.17), encoded by pas:Pars_2202.
- H2O + ATP + L-Glutamine + UTP → ADP + Phosphate + L-Glutamate + CTP + 2 H+ in the cytosol. CTP synthase (EC 6.3.4.2), encoded by gvg:HMPREF0421_21084.
- H2O + CTP + H+ ⇌ NH3 + UTP in the cytosol. CTP aminohydrolase (EC 3.5.4.13), encoded by gva:HMPREF0424_1348.
- ATP + NH3 + UTP → ADP + Phosphate + CTP + 2 H+ in the cytosol. Utp:Ammonia Ligase (Adp-Forming) (EC 6.3.4.2), encoded by gvg:HMPREF0421_21084.

Genes: gvg:HMPREF0421_20089, gva:HMPREF0424_0927, gva:HMPREF0424_0926, gvg:HMPREF0421_20809, cez:CBP52_04875, gvh:HMPREF9231_0811, bla:BLA_0674, gvg:HMPREF0421_20753, gvg:HMPREF0421_20118, tmar:MARIT_0467, mcb:Mycch_2458, gva:HMPREF0424_0923, hli:HLI_02060, gvh:HMPREF9231_0806, gvg:HMPREF0421_20757, haxi:HAALTHF_04080n, gva:HMPREF0424_0177, naa:Nps_03390, gvg:HMPREF0421_21333, gvg:HMPREF0421_20759, gva:HMPREF0424_0925, gvg:HMPREF0421_21084, cst:CLOST_0588, gva:HMPREF0424_0340, gva:HMPREF0424_0703, gva:HMPREF0424_1272, gva:HMPREF0424_1348, bih:BIP78_1623, gva:HMPREF0424_0404, gva:HMPREF0424_0317, gva:HMPREF0424_0305, lus:E5843_10880, pas:Pars_2202